ADP-L-glycero-beta-D-manno-heptose biosynthesis in Pseudomonas mangiferae

Class: Nucleotide-sugar biosynthesis. Proteins placed by automatic annotation (unreviewed entries).

Sub-pathway: ADP-L-glycero-beta-D-manno-heptose from D-glycero-beta-D-manno-heptose 7-phosphate
Step 3 of 4: D-glycero-beta-D-manno-heptose 1-phosphate adenylyltransferase (EC 2.7.7.70); D-glycero-beta-D-manno-heptose-7-phosphate kinase (EC 2.7.1.167). Genes: hldE (FM069_14980, A0A553GX19)
  D-glycero-beta-D-manno-heptose 1-phosphate + ATP + H(+) = ADP-D-glycero-beta-D-manno-heptose + diphosphate [RHEA:27465]
  D-glycero-beta-D-manno-heptose 7-phosphate + ATP = D-glycero-beta-D-manno-heptose 1,7-bisphosphate + ADP + H(+) [RHEA:27473]
